# Novobiocin biosynthesis - Flavobacterium fluviale
KEGG pathway ffl00401
Organism: Flavobacterium fluviale (Prokaryotes > Bacteria > Bacteroidota > Flavobacterium)
Derived from the reference map by orthology, which does not show that the pathway is active here.
Class: Metabolism > Biosynthesis of other secondary metabolites

## Reactions
* L-Tyrosine <=> 3-(4-Hydroxyphenyl)pyruvate. L-Tyrosine + 2-Oxoglutarate <=> 3-(4-Hydroxyphenyl)pyruvate + L-Glutamate (R00734, EC 2.6.1.1, 2.6.1.9). Catalysed by aspartate aminotransferase: HYN86_08205, HYN86_10615; histidinol-phosphate aminotransferase: hisC (HYN86_14915).
* Prephenate => 3-(4-Hydroxyphenyl)pyruvate. Prephenate + NAD+ <=> 3-(4-Hydroxyphenyl)pyruvate + CO2 + NADH + H+ (R01728, EC 1.3.1.12). Catalysed by prephenate dehydrogenase: HYN86_02480.
